# APLP2
Organism: Callithrix jacchus

Receptors in cell-cell communication lists:
- CNTN4: listed by ConnectomeDB2025; inferred from the human pair; PMID 34958801
- CNTN5: listed by ConnectomeDB2025; inferred from the human pair; PMID 34958801